Thiamine diphosphate biosynthesis in Candidatus Rhodoluna planktonica

Class: Cofactor biosynthesis. Proteins placed by automatic annotation (unreviewed entries).

Sub-pathway: thiamine diphosphate from thiamine phosphate
Step 1 of 1: thiamine-phosphate kinase (EC 2.7.4.16). Genes: thiL (A4Z71_05015, A0A1D9DZU8)
  thiamine phosphate + ATP = thiamine diphosphate + ADP [RHEA:15913]
